PAXIP1: predicted functional interactions
Reactome functional interaction network. Organism: Homo sapiens.

- PAXIP1 has a predicted functional interaction (classifier score) with BLM (0.88), CDC5L (0.88), FEN1 (0.88), HCFC1 (0.90), INTS7 (0.93), RFC2 (0.88), RFC4 (0.88), SETD1A (0.89), SMC1A (0.88), SMC3 (0.93), TP53 (0.91).